External stimuli response > pathogen > pattern-triggered immunity (PTI) network > bacterial elicitor response > protein kinase (PCRK)
Zea mays, MapMan bin assignment (MapMan store resource 537)

Identifier: 26.9.1.1.3
Parent bin: External stimuli response > pathogen > pattern-triggered immunity (PTI) network > bacterial elicitor response

Genes assigned to this bin (3):
- LOC100279292 (uncharacterized LOC100279292)
- LOC100280259 (putative protein kinase superfamily protein)
- LOC103643525 (serine/threonine-protein kinase PCRK1)
